Organism: Penicillium antarcticum. Proteins placed by automatic annotation (unreviewed entries).

Other members. Genes: PENANT_c016G02408 (A0A1V6Q2Z0)

Pathway: L-alanine degradation via transaminase pathway (amino-acid degradation) in Penicillium antarcticum.
